Riboflavin/FAD biosynthesis in Terricaulis silvestris 0127 4

Genome GCF_009792355.1 (Alphaproteobacteria); 7 of 12 orthologous groups present.

- ribA, GTP cyclohydrolase II (COG0807; EC 3.5.4.25): DSM104635_RS03090 (WP_158764796.1, 382 aa), DSM104635_RS10570 (WP_158766163.1, 375 aa)
  GTP + 4 H2O = 2,5-diamino-6-hydroxy-4-(5-phosphoribosylamino)-pyrimidine + formate + 2 phosphate + 3 H(+)
- RibD1, Diaminohydroxyphosphoribosylaminopyrimidine deaminase (COG0117; EC 3.5.4.26): DSM104635_RS16575 (WP_158767279.1, 146 aa)
  2,5-diamino-6-hydroxy-4-(5-phosphoribosylamino)-pyrimidine + H2O + H(+) = 5-amino-6-(5-phospho-D-ribosylamino)uracil + NH4(+)
- RibD2, 5-amino-6-(5-phosphoribosylamino)uracil reductase (COG1985; EC 1.1.1.193): DSM104635_RS10580 (WP_158766165.1, 221 aa)
  5-amino-6-(5-phospho-D-ribitylamino)uracil + NADP(+) = 5-amino-6-(5-phospho-D-ribosylamino)uracil + NADPH + H(+)
- RibB, 3,4-dihydroxy-2-butanone 4-phosphate synthase (COG0108; EC 4.1.99.12): DSM104635_RS02390 (WP_158764666.1, 225 aa), DSM104635_RS03090 (WP_158764796.1, 382 aa), DSM104635_RS10570 (WP_158766163.1, 375 aa)
  D-ribulose 5-phosphate = (2S)-2-hydroxy-3-oxobutyl phosphate + formate + H(+)
- RibE, 6,7-dimethyl-8-ribityllumazine synthase (COG0054; EC 2.5.1.78): DSM104635_RS10565 (WP_228445652.1, 158 aa)
  (2S)-2-hydroxy-3-oxobutyl phosphate + 5-amino-6-(D-ribitylamino)uracil = 6,7-dimethyl-8-(1-D-ribityl)lumazine + phosphate + 2 H2O + H(+)
- RibC, Riboflavin synthase (COG0307; EC 2.5.1.9): DSM104635_RS10575 (WP_158766164.1, 203 aa)
  2 6,7-dimethyl-8-(1-D-ribityl)lumazine + H(+) = 5-amino-6-(D-ribitylamino)uracil + riboflavin
- RibF1, FAD synthase (COG0196; EC 2.7.7.2): DSM104635_RS06350 (WP_158765396.1, 309 aa)
  FMN + ATP + H(+) = FAD + diphosphate
Not found in this genome: gch3 (COG2429), ArfB (COG1402), RibCA (COG1731), RifK (COG1339), RibL (COG0615)
